One subsystem of Gut microbiome atlas model msp_1253, a genome-scale metabolic model of unclassified Clostridiales 2 (metagenomic species pangenome msp_1253): 6 reactions.
The model file names no subsystems; reactions are grouped by the subsystem or pathway that their identifiers have in BiGG, VMH, KEGG or MetaCyc, so a group may be only a fragment of its pathway.

1. 2-Hydroxybutyrate:NAD+ oxidoreductase, EC 1.1.1.27
   NADH + H+ + 2-Oxobutyrate → NAD + 2-Hydroxybutyrate  (cytosol)

2. Propane-1,2-diol:NAD+ oxidoreductase, EC 1.1.1.77
   NADH + H+ + L-Lactaldehyde → NAD + 1,2-Propanediol  (cytosol)

3. Acetyl-CoA:formate C-acetyltransferase, EC 2.3.1.54
   CoA + 2-Oxobutyrate → Formate + Propionyl-CoA  (cytosol)

4. acetyl-CoA:phosphate acetyltransferase, EC 2.3.1.8
   Phosphate + H+ + Propionyl-CoA ⇌ CoA + Propionyl phosphate  (cytosol)

5. ATP:acetate phosphotransferase, EC 2.7.2.1, 2.7.2.15
   ADP + Propionyl phosphate → ATP + H+ + Propionate  (cytosol)

6. 2-oxobutanoate:ferredoxin 2-oxidoreductase (CoA-propanoylating), EC 1.2.7.1, 1.2.7.2
   CoA + 2-Oxobutyrate + 2 Oxidizedferredoxin ⇌ CO2 + 2 H+ + Propionyl-CoA + 2 Reducedferredoxin  (cytosol)

Subsystem: Propanoate metabolism